# Chromatin organisation > post-translational histone modification > PRC1 bifunctional histone ubiquitination and methylation reader complex > associated factors > regulatory protein (VAL)

Organism: Fragaria vesca
Source: MapMan bin assignment (PLAZA 5.0)

Genes assigned to this bin (3):
- FvH4_3g04120
- FvH4_3g40520
- FvH4_6g09910

Identifier: 12.3.6.2.3
Parent bin: Chromatin organisation > post-translational histone modification > PRC1 bifunctional histone ubiquitination and methylation reader complex > associated factors
